Dimethylallyl diphosphate biosynthesis in Anncaliia algerae PRA339

Class: Isoprenoid biosynthesis. Proteins placed by automatic annotation (unreviewed entries).

Sub-pathway: dimethylallyl diphosphate from isopentenyl diphosphate
Step 1 of 1: isopentenyl-diphosphate Delta-isomerase (EC 5.3.3.2). Genes: H312_00702 (A0A059F3L6)
  isopentenyl diphosphate = dimethylallyl diphosphate [RHEA:23284]
